AGORA2 Gottschalkia acidurici 9a: Ubiquinone and other terpenoid-quinone biosynthesis
Organism: Gottschalkia acidurici 9a
17 reactions.
Reactions are grouped by the subsystem they have in other AGORA2 strains.

- 2-Octaprenyl-3-methyl-6-methoxy-1,4-benzoquinone + Nicotinamide adenine dinucleotide phosphate - reduced + O2 -> Water + Nicotinamide adenine dinucleotide phosphate + 2-Octaprenyl-3-methyl-5-hydroxy-6-methoxy-1,4-benzoquinone in the cytoplasm. oxidoreductase (EC 1.14.13.-), no gene assigned.
- S-Adenosyl-L-methionine + 2-Octaprenyl-3-methyl-5-hydroxy-6-methoxy-1,4-benzoquinone <-> S-Adenosyl-L-homocysteine + Ubiquinone-8 in the cytoplasm. 3-demethylubiquinone-9 3-o-methyltransferase (EC 2.1.1.64), no gene assigned.
- S-Adenosyl-L-homocysteine + proton + Menaquinone 7 -> 2-Demethylmenaquinone 7 + S-Adenosyl-L-methionine in the cytoplasm. S-adenosylmethione:2-demthylmenaquinone methyltransferase (menaquinone 7), reversed (EC 2.1.1.163), no gene assigned.
- 2-Demethylmenaquinone 7 + Carbon dioxide + Nicotinamide adenine dinucleotide - reduced + Diphosphate -> 1,4-Dihydroxy-2-naphthoate + all-trans-Heptaprenyl diphosphate + Nicotinamide adenine dinucleotide in the cytoplasm. 1,4-dihydroxy-2-naphthoate polyprenyltransferase (EC 2.5.1.74), no gene assigned.
- 1,4-Dihydroxy-2-naphthoate + proton + all-trans-Octaprenyl diphosphate -> 2-Demethylmenaquinol 8 + Carbon dioxide + Diphosphate in the cytoplasm. 1,4-dihydroxy-2-naphthoate octaprenyltransferase (EC 2.5.1.74), no gene assigned.
- 2-Demethylmenaquinone 8 + S-Adenosyl-L-methionine -> S-Adenosyl-L-homocysteine + proton + Menaquinone 8 in the cytoplasm. S-adenosylmethione:2-demthylmenaquinone methyltransferase (menaquinone 8), no gene assigned.
- 2-Octaprenyl-3-methyl-5-hydroxy-6-methoxy-1,4-benzoquinol + S-Adenosyl-L-methionine -> S-Adenosyl-L-homocysteine + proton + Ubiquinol-8 in the cytoplasm. 3-Dimethylubiquinonol 3-methyltransferase (EC 2.1.1.64), no gene assigned.
- 2-Octaprenyl-6-hydroxyphenol + S-Adenosyl-L-methionine -> 2-Octaprenyl-6-methoxyphenol + S-Adenosyl-L-homocysteine + proton in the cytoplasm. 2-octaprenyl-6-hydroxyphenol methylase (EC 2.1.1.222, 2.1.1.64), no gene assigned.
- 2-Octaprenyl-6-methoxyphenol + O2 -> 2-Octaprenyl-6-methoxy-1,4-benzoquinone + Water in the cytoplasm. 2-octaprenyl-6-methoxyphenol hydroxylase (EC 1.14.13.-), no gene assigned.
- 2-Octaprenyl-6-methoxyphenol + 2 ATP + 3 Water + Nicotinamide adenine dinucleotide -> 2-Octaprenyl-6-methoxy-1,4-benzoquinol + 2 ADP + 3 proton + Nicotinamide adenine dinucleotide - reduced + 2 hydrogenphosphate in the cytoplasm. 2-octaprenyl-6-methoxyphenol hydroxylase (anaerobic) (EC 1.14.13.-), no gene assigned.
- 2-Octaprenyl-6-methoxy-1,4-benzoquinol + S-Adenosyl-L-methionine -> 2-Octaprenyl-3-methyl-6-methoxy- 1,4-benzoquinol + S-Adenosyl-L-homocysteine + proton in the cytoplasm. 2-Octaprenyl-6-methoxy-benzoquinol methylase (EC 2.1.1.201), no gene assigned.
- 2-Octaprenyl-3-methyl-6-methoxy- 1,4-benzoquinol + 2 ATP + 3 Water + Nicotinamide adenine dinucleotide -> 2-Octaprenyl-3-methyl-5-hydroxy-6-methoxy-1,4-benzoquinol + 2 ADP + 3 proton + Nicotinamide adenine dinucleotide - reduced + 2 hydrogenphosphate in the cytoplasm. 2-Octaprenyl-3-methyl-6-methoxy-1,4-benzoquinol hydroxylase (anaerobic) (EC 1.14.13.-), no gene assigned.
- chorismate -> 4-hydroxybenzoate + Pyruvate in the cytoplasm. Chorismate pyruvate lyase (EC 4.1.3.40), no gene assigned.
- 4-hydroxybenzoate + all-trans-Octaprenyl diphosphate -> 3-Octaprenyl-4-hydroxybenzoate + Diphosphate in the cytoplasm. Hydroxybenzoate octaprenyltransferase (EC 2.5.1.39), no gene assigned.
- 3-Octaprenyl-4-hydroxybenzoate + proton -> 2-Octaprenylphenol + Carbon dioxide in the cytoplasm. Octaprenyl-hydroxybenzoate decarboxylase (EC 4.1.1.-), no gene assigned.
- 2-Octaprenylphenol + 0.5 O2 -> 2-Octaprenyl-6-hydroxyphenol in the cytoplasm. 2-Octaprenylphenol hydroxylase, no gene assigned.
- 2-Octaprenylphenol + 2 ATP + 3 Water + Nicotinamide adenine dinucleotide -> 2-Octaprenyl-6-hydroxyphenol + 2 ADP + 3 proton + Nicotinamide adenine dinucleotide - reduced + 2 hydrogenphosphate in the cytoplasm. 2-Octaprenylphenol hydroxylase (anaerobic), no gene assigned.